Alpha-ribazole biosynthesis in Thermodesulfatator indicus DSM 15286

Class: Nucleoside biosynthesis. Proteins placed by automatic annotation (unreviewed entries).

Sub-pathway: alpha-ribazole from 5,6-dimethylbenzimidazole
Step 1 of 2: nicotinate-nucleotide--dimethylbenzimidazole phosphoribosyltransferase (EC 2.4.2.21). Genes: cobT (Thein_1841, F8ABZ8)
  5,6-dimethylbenzimidazole + nicotinate beta-D-ribonucleotide = alpha-ribazole 5'-phosphate + nicotinate + H(+) [RHEA:11196]
